Organism: Arsenicitalea aurantiaca. Proteins placed by automatic annotation (unreviewed entries).

Sub-pathway: L-threonine from L-aspartate
Step 1 of 5: aspartate kinase (EC 2.7.2.4). Genes: EMQ25_15255 (A0A433X630)
  L-aspartate + ATP = 4-phospho-L-aspartate + ADP [RHEA:23776]
Step 2 of 5: aspartate-semialdehyde dehydrogenase (EC 1.2.1.11). Genes: asd (EMQ25_14475, A0A433X5G5)
  L-aspartate 4-semialdehyde + phosphate + NADP(+) = 4-phospho-L-aspartate + NADPH + H(+) [RHEA:24284]
Step 5 of 5: threonine synthase (EC 4.2.3.1). Genes: EMQ25_09905 (A0A433XAT3)
  O-phospho-L-homoserine + H2O = L-threonine + phosphate [RHEA:10840]

Not placed at a step:
Other members. Genes: EMQ25_05280 (A0A433XF49)

Pathway: L-threonine biosynthesis (amino-acid biosynthesis) in Arsenicitalea aurantiaca.
